Aeromonas_bestiarum_S6_bc6_testmultiplegenomes (TheMEMOLab/SalmonMicrobialGenomeAtlas_SMGA): Fatty acid biosynthesis
Organism: Aeromonas bestiarum
35 reactions and 24 genes.
The model file names no subsystems; reactions are grouped by the subsystem or pathway that their identifiers have in BiGG, VMH, KEGG or MetaCyc, so a group may be only a fragment of its pathway.

1. Acetyl CoA carbon dioxide ligase ADP forming (R_rxn00533), EC 6.4.1.2
   ATP + Bicarbonate + Acetyl-CoA => H+ + ADP + Phosphate + Malonyl CoA  (cytosol)
   Genes: Aeromonas_bestiarum_S6_bc6__testmultiplegenomes.RAST.CDS.143 or Aeromonas_bestiarum_S6_bc6__testmultiplegenomes.RAST.CDS.763

2. Malonyl CoA acyl carrier protein S malonyltransferase (R_rxn05465), EC 2.3.1.39, 2.3.1.85, 2.3.1.86
   H+ + Malonyl CoA + ACP <=> CoA + Malonyl-[acyl-carrier protein]  (cytosol)
   Genes: (Aeromonas_bestiarum_S6_bc6__testmultiplegenomes.RAST.CDS.1280 or Aeromonas_bestiarum_S6_bc6__testmultiplegenomes.RAST.CDS.4568 or Aeromonas_bestiarum_S6_bc6__testmultiplegenomes.RAST.CDS.4567) or Aeromonas_bestiarum_S6_bc6__testmultiplegenomes.RAST.CDS.1282

3. Octanoyl acyl carrier protein malonyl acyl carrier protein C acyltransferase decarboxylating (R_rxn05343), EC 2.3.1.179, 2.3.1.180, 2.3.1.41
   Octanoyl-ACP (n-C8:0ACP) + Malonyl-[acyl-carrier protein] => CO2 + 3 Oxodecanoyl acyl carrier protein + ACP  (cytosol)
   Genes: Aeromonas_bestiarum_S6_bc6__testmultiplegenomes.RAST.CDS.1576 or Aeromonas_bestiarum_S6_bc6__testmultiplegenomes.RAST.CDS.1279 or Aeromonas_bestiarum_S6_bc6__testmultiplegenomes.RAST.CDS.4579 or Aeromonas_bestiarum_S6_bc6__testmultiplegenomes.RAST.CDS.4565

4. 3R 3 Hydroxydecanoyl acyl carrier protein NADP plus oxidoreductase (R_rxn05338), EC 1.1.1.100, 2.3.1.85, 2.3.1.86
   NADP+ + 3R 3 Hydroxydecanoyl acyl carrier protein <=> H+ + NADPH + 3 Oxodecanoyl acyl carrier protein  (cytosol)
   Genes: Aeromonas_bestiarum_S6_bc6__testmultiplegenomes.RAST.CDS.4581 or Aeromonas_bestiarum_S6_bc6__testmultiplegenomes.RAST.CDS.1281

5. acetyl CoA acyl carrier protein S acetyltransferase (R_rxn05349), EC 2.3.1.179, 2.3.1.180, 2.3.1.38
   Acetyl-CoA + ACP <=> CoA + Acetyl-ACP  (cytosol)
   Genes: Aeromonas_bestiarum_S6_bc6__testmultiplegenomes.RAST.CDS.4567 or Aeromonas_bestiarum_S6_bc6__testmultiplegenomes.RAST.CDS.1280 or Aeromonas_bestiarum_S6_bc6__testmultiplegenomes.RAST.CDS.4568

6. Acyl acyl carrier protein malonyl acyl carrier protein C acyltransferase decarboxylating (R_rxn05347), EC 2.3.1.179, 2.3.1.180, 2.3.1.41
   Malonyl-[acyl-carrier protein] + Acetyl-ACP => CO2 + Acetoacetyl-ACP + ACP  (cytosol)
   Genes: Aeromonas_bestiarum_S6_bc6__testmultiplegenomes.RAST.CDS.1576 or Aeromonas_bestiarum_S6_bc6__testmultiplegenomes.RAST.CDS.4582 or Aeromonas_bestiarum_S6_bc6__testmultiplegenomes.RAST.CDS.1279 or Aeromonas_bestiarum_S6_bc6__testmultiplegenomes.RAST.CDS.4579 or Aeromonas_bestiarum_S6_bc6__testmultiplegenomes.RAST.CDS.4565

7. Acyl carrier protein acetyltransferase (R_rxn05458)
   H+ + CoA + Palmitoyl-ACP (n-C16:0ACP) <=> Palmitoyl-CoA (n-C16:0CoA) + ACP  (cytosol)
   Genes: Aeromonas_bestiarum_S6_bc6__testmultiplegenomes.RAST.CDS.1282

8. 3R 3 Hydroxybutanoyl acyl carrier protein NADP plus oxidoreductase (R_rxn05339), EC 1.1.1.100, 2.3.1.85, 2.3.1.86
   NADP+ + 3R 3 Hydroxybutanoyl acyl carrier protein <=> NADPH + Acetoacetyl-ACP  (cytosol)
   Genes: Aeromonas_bestiarum_S6_bc6__testmultiplegenomes.RAST.CDS.4581 or Aeromonas_bestiarum_S6_bc6__testmultiplegenomes.RAST.CDS.1281

9. Tetradecanoyl acyl carrier protein malonyl acyl carrier protein C acyltransferase decarboxylating (R_rxn05344), EC 2.3.1.179, 2.3.1.180, 2.3.1.41
   Myristoyl-ACP (n-C14:0ACP) + Malonyl-[acyl-carrier protein] => CO2 + 3 Oxohexadecanoyl acp + ACP  (cytosol)
   Genes: Aeromonas_bestiarum_S6_bc6__testmultiplegenomes.RAST.CDS.1576 or Aeromonas_bestiarum_S6_bc6__testmultiplegenomes.RAST.CDS.4582 or Aeromonas_bestiarum_S6_bc6__testmultiplegenomes.RAST.CDS.1279 or Aeromonas_bestiarum_S6_bc6__testmultiplegenomes.RAST.CDS.4579 or Aeromonas_bestiarum_S6_bc6__testmultiplegenomes.RAST.CDS.4565

10. 3R 3 Hydroxypalmitoyl acyl carrier protein NADP plus oxidoreductase (R_rxn05336), EC 1.1.1.100, 2.3.1.85, 2.3.1.86
   NADP+ + 3R 3 Hydroxypalmitoyl acyl carrier protein <=> NADPH + 3 Oxohexadecanoyl acp  (cytosol)
   Genes: Aeromonas_bestiarum_S6_bc6__testmultiplegenomes.RAST.CDS.4581 or Aeromonas_bestiarum_S6_bc6__testmultiplegenomes.RAST.CDS.1281

11. dodecanoyl acyl carrier protein malonyl acyl carrier protein C acyltransferase decarboxylating (R_rxn05345), EC 2.3.1.179, 2.3.1.180, 2.3.1.41
   Dodecanoyl-ACP (n-C12:0ACP) + Malonyl-[acyl-carrier protein] => CO2 + 3 Oxotetradecanoyl acyl carrier protein + ACP  (cytosol)
   Genes: Aeromonas_bestiarum_S6_bc6__testmultiplegenomes.RAST.CDS.1576 or Aeromonas_bestiarum_S6_bc6__testmultiplegenomes.RAST.CDS.1279 or Aeromonas_bestiarum_S6_bc6__testmultiplegenomes.RAST.CDS.4579 or Aeromonas_bestiarum_S6_bc6__testmultiplegenomes.RAST.CDS.4565

12. 3R 3 Hydroxytetradecanoyl acyl carrier protein NADP plus oxidoreductase (R_rxn05342), EC 1.1.1.100, 2.3.1.85, 2.3.1.86
   NADP+ + (R)-3-Hydroxytetradecanoyl-[acyl-carrier protein] <=> NADPH + 3 Oxotetradecanoyl acyl carrier protein  (cytosol)
   Genes: Aeromonas_bestiarum_S6_bc6__testmultiplegenomes.RAST.CDS.1281

13. butyryl acyl carrier protein malonyl acyl carrier protein C acyltransferase decarboxylating (R_rxn05346), EC 2.3.1.179, 2.3.1.180, 2.3.1.41
   Butyryl-ACP (n-C4:0ACP) + Malonyl-[acyl-carrier protein] => CO2 + 3 Oxohexanoyl acyl carrier protein + ACP  (cytosol)
   Genes: Aeromonas_bestiarum_S6_bc6__testmultiplegenomes.RAST.CDS.1576 or Aeromonas_bestiarum_S6_bc6__testmultiplegenomes.RAST.CDS.4582 or Aeromonas_bestiarum_S6_bc6__testmultiplegenomes.RAST.CDS.1279 or Aeromonas_bestiarum_S6_bc6__testmultiplegenomes.RAST.CDS.4579 or Aeromonas_bestiarum_S6_bc6__testmultiplegenomes.RAST.CDS.4565

14. 3R 3 Hydroxyhexanoyl acyl carrier protein NADP plus oxidoreductase (R_rxn05337), EC 1.1.1.100, 2.3.1.85, 2.3.1.86
   NADP+ + 3 Hydroxyhexanoyl acp <=> NADPH + 3 Oxohexanoyl acyl carrier protein  (cytosol)
   Genes: Aeromonas_bestiarum_S6_bc6__testmultiplegenomes.RAST.CDS.4581 or Aeromonas_bestiarum_S6_bc6__testmultiplegenomes.RAST.CDS.1281

15. Decanoyl acyl carrier protein malonyl acyl carrier protein C acyltransferase decarboxylating (R_rxn05348), EC 2.3.1.179, 2.3.1.180, 2.3.1.41
   Decanoyl-ACP (n-C10:0ACP) + Malonyl-[acyl-carrier protein] => CO2 + 3 Oxododecanoyl acyl carrier protein + ACP  (cytosol)
   Genes: Aeromonas_bestiarum_S6_bc6__testmultiplegenomes.RAST.CDS.1576 or Aeromonas_bestiarum_S6_bc6__testmultiplegenomes.RAST.CDS.1279 or Aeromonas_bestiarum_S6_bc6__testmultiplegenomes.RAST.CDS.4579 or Aeromonas_bestiarum_S6_bc6__testmultiplegenomes.RAST.CDS.4565

16. 3R 3 Hydroxydodecanoyl acyl carrier protein NADP plus oxidoreductase (R_rxn05340), EC 1.1.1.100, 2.3.1.85, 2.3.1.86
   NADP+ + 3 Hydroxydodecanoyl acyl carrier protein <=> NADPH + 3 Oxododecanoyl acyl carrier protein  (cytosol)
   Genes: Aeromonas_bestiarum_S6_bc6__testmultiplegenomes.RAST.CDS.1281

17. hexanoyl acyl carrier protein malonyl acyl carrier protein C acyltransferase decarboxylating (R_rxn05350), EC 2.3.1.179, 2.3.1.180, 2.3.1.41
   H+ + Hexanoyl-ACP (n-C6:0ACP) + Malonyl-[acyl-carrier protein] => CO2 + 3 Oxooctanoyl acyl carrier protein + ACP  (cytosol)
   Genes: Aeromonas_bestiarum_S6_bc6__testmultiplegenomes.RAST.CDS.1576 or Aeromonas_bestiarum_S6_bc6__testmultiplegenomes.RAST.CDS.4582 or Aeromonas_bestiarum_S6_bc6__testmultiplegenomes.RAST.CDS.1279 or Aeromonas_bestiarum_S6_bc6__testmultiplegenomes.RAST.CDS.4579 or Aeromonas_bestiarum_S6_bc6__testmultiplegenomes.RAST.CDS.4565

18. 3R 3 Hydroxyoctanoyl acyl carrier protein NADP plus oxidoreductase (R_rxn05341), EC 1.1.1.100, 2.3.1.85, 2.3.1.86
   NADP+ + 3 Hydroxyoctanoyl acyl carrier protein <=> H+ + NADPH + 3 Oxooctanoyl acyl carrier protein  (cytosol)
   Genes: Aeromonas_bestiarum_S6_bc6__testmultiplegenomes.RAST.CDS.4581 or Aeromonas_bestiarum_S6_bc6__testmultiplegenomes.RAST.CDS.1281

19. FabH (R_rxn08766), EC 2.3.1.180
   Acetyl-CoA + Malonyl-[acyl-carrier protein] => CO2 + CoA + Acetoacetyl-ACP  (cytosol)
   Genes: Aeromonas_bestiarum_S6_bc6__testmultiplegenomes.RAST.CDS.1283 or Aeromonas_bestiarum_S6_bc6__testmultiplegenomes.RAST.CDS.4680

20. Palmitate CoA ligase AMP forming (R_rxn00947), EC 6.2.1.3
   ATP + CoA + Hexadecanoate (n-C16:0) => H+ + Diphosphate + AMP + Palmitoyl-CoA (n-C16:0CoA)  (cytosol)
   Genes: Aeromonas_bestiarum_S6_bc6__testmultiplegenomes.RAST.CDS.2687 or Aeromonas_bestiarum_S6_bc6__testmultiplegenomes.RAST.CDS.2518 or Aeromonas_bestiarum_S6_bc6__testmultiplegenomes.RAST.CDS.1487 or Aeromonas_bestiarum_S6_bc6__testmultiplegenomes.RAST.CDS.2909 or Aeromonas_bestiarum_S6_bc6__testmultiplegenomes.RAST.CDS.1397

21. 3R 3 Hydroxybutanoyl acyl carrier protein hydro lyase (R_rxn05329), EC 4.2.1.58
   3R 3 Hydroxybutanoyl acyl carrier protein <=> H2O + But-2-enoyl-[acyl-carrier protein]  (cytosol)
   Genes: Aeromonas_bestiarum_S6_bc6__testmultiplegenomes.RAST.CDS.138 or Aeromonas_bestiarum_S6_bc6__testmultiplegenomes.RAST.CDS.1245

22. Butyryl acyl carrier protein malonyl CoA C acyltransferasedecarboxylating oxoacyl and enoyl reducing (R_rxn05322), EC 1.3.1.9, 2.3.1.86
   2 H+ + NADH + But-2-enoyl-[acyl-carrier protein] => NAD+ + Butyryl-ACP (n-C4:0ACP)  (cytosol)
   Genes: Aeromonas_bestiarum_S6_bc6__testmultiplegenomes.RAST.CDS.3705 or Aeromonas_bestiarum_S6_bc6__testmultiplegenomes.RAST.CDS.866

23. 3R 3 Hydroxybutanoyl acyl carrier protein hydro lyase (R_rxn05330), EC 2.3.1.85, 2.3.1.86, 4.2.1.58
   3 Hydroxyhexanoyl acp <=> H2O + Trans Hex 2 enoyl acp  (cytosol)
   Genes: Aeromonas_bestiarum_S6_bc6__testmultiplegenomes.RAST.CDS.138 or Aeromonas_bestiarum_S6_bc6__testmultiplegenomes.RAST.CDS.1245

24. Hexanoyl acyl carrier protein malonyl CoA C acyltransferasedecarboxylating oxoacyl and enoyl reducing (R_rxn05326), EC 1.3.1.9, 2.3.1.86
   H+ + NADH + Trans Hex 2 enoyl acp => NAD+ + Hexanoyl-ACP (n-C6:0ACP)  (cytosol)
   Genes: Aeromonas_bestiarum_S6_bc6__testmultiplegenomes.RAST.CDS.866 or Aeromonas_bestiarum_S6_bc6__testmultiplegenomes.RAST.CDS.3705

25. 3R 3 Hydroxybutanoyl acyl carrier protein hydro lyase (R_rxn05331), EC 2.3.1.85, 2.3.1.86, 4.2.1.58
   3 Hydroxydodecanoyl acyl carrier protein <=> H2O + Trans Dodec 2 enoyl acyl carrier protein  (cytosol)
   Genes: Aeromonas_bestiarum_S6_bc6__testmultiplegenomes.RAST.CDS.138 or Aeromonas_bestiarum_S6_bc6__testmultiplegenomes.RAST.CDS.1245

26. Dodecanoyl acyl carrier protein malonyl CoA C acyltransferasedecarboxylating oxoacyl and enoyl reducing (R_rxn05324), EC 1.3.1.9, 2.3.1.86
   2 H+ + NADH + Trans Dodec 2 enoyl acyl carrier protein => NAD+ + Dodecanoyl-ACP (n-C12:0ACP)  (cytosol)
   Genes: Aeromonas_bestiarum_S6_bc6__testmultiplegenomes.RAST.CDS.866 or Aeromonas_bestiarum_S6_bc6__testmultiplegenomes.RAST.CDS.3705

27. 3R 3 Hydroxypalmitoyl acyl carrier protein hydro lyase (R_rxn05332), EC 2.3.1.85, 2.3.1.86, 4.2.1.61
   3R 3 Hydroxypalmitoyl acyl carrier protein <=> H2O + Trans-Hexadec-2-enoyl-[acyl-carrier protein]  (cytosol)
   Genes: Aeromonas_bestiarum_S6_bc6__testmultiplegenomes.RAST.CDS.138 or Aeromonas_bestiarum_S6_bc6__testmultiplegenomes.RAST.CDS.1245

28. Hexadecanoyl acyl carrier protein malonyl CoA C acyltransferasedecarboxylating oxoacyl and enoyl reducing (R_rxn05328), EC 1.3.1.9, 2.3.1.86
   H+ + NADH + Trans-Hexadec-2-enoyl-[acyl-carrier protein] => NAD+ + Palmitoyl-ACP (n-C16:0ACP)  (cytosol)
   Genes: Aeromonas_bestiarum_S6_bc6__testmultiplegenomes.RAST.CDS.866 or Aeromonas_bestiarum_S6_bc6__testmultiplegenomes.RAST.CDS.3705

29. 3R 3 Hydroxybutanoyl acyl carrier protein hydro lyase (R_rxn05333), EC 2.3.1.85, 2.3.1.86, 4.2.1.58
   3R 3 Hydroxydecanoyl acyl carrier protein <=> H2O + H+ + Trans Dec 2 enoyl acyl carrier protein  (cytosol)
   Genes: Aeromonas_bestiarum_S6_bc6__testmultiplegenomes.RAST.CDS.1245

30. Decanoyl acyl carrier protein malonyl CoA C acyltransferasedecarboxylating oxoacyl and enoyl reducing (R_rxn05327), EC 1.3.1.9, 2.3.1.86
   2 H+ + NADH + Trans Dec 2 enoyl acyl carrier protein => NAD+ + Decanoyl-ACP (n-C10:0ACP)  (cytosol)
   Genes: Aeromonas_bestiarum_S6_bc6__testmultiplegenomes.RAST.CDS.3705 or Aeromonas_bestiarum_S6_bc6__testmultiplegenomes.RAST.CDS.866

31. decenoyl acyl carrier protein delta2 trans delta3 cis isomerase (R_rxn07455), EC 5.3.3.14
   Trans Dec 2 enoyl acyl carrier protein <=> cis-3-Decenoyl-[acyl-carrier protein]  (cytosol)
   Genes: Aeromonas_bestiarum_S6_bc6__testmultiplegenomes.RAST.CDS.1245 or Aeromonas_bestiarum_S6_bc6__testmultiplegenomes.RAST.CDS.1245

32. 3R 3 Hydroxybutanoyl acyl carrier protein hydro lyase (R_rxn05334), EC 2.3.1.85, 2.3.1.86, 4.2.1.58
   3 Hydroxyoctanoyl acyl carrier protein <=> H2O + Trans Oct 2 enoyl acp  (cytosol)
   Genes: Aeromonas_bestiarum_S6_bc6__testmultiplegenomes.RAST.CDS.138 or Aeromonas_bestiarum_S6_bc6__testmultiplegenomes.RAST.CDS.1245

33. Octanoyl acyl carrier protein malonyl CoA C acyltransferasedecarboxylating oxoacyl and enoyl reducing (R_rxn05325), EC 1.3.1.9, 2.3.1.86
   H+ + NADH + Trans Oct 2 enoyl acp => NAD+ + Octanoyl-ACP (n-C8:0ACP)  (cytosol)
   Genes: Aeromonas_bestiarum_S6_bc6__testmultiplegenomes.RAST.CDS.3705 or Aeromonas_bestiarum_S6_bc6__testmultiplegenomes.RAST.CDS.866

34. 3R 3 Hydroxypalmitoyl acyl carrier protein hydro lyase (R_rxn05335), EC 2.3.1.85, 2.3.1.86, 4.2.1.59
   (R)-3-Hydroxytetradecanoyl-[acyl-carrier protein] <=> H2O + Trans-Tetradec-2-enoyl-[acyl-carrier protein]  (cytosol)
   Genes: Aeromonas_bestiarum_S6_bc6__testmultiplegenomes.RAST.CDS.1245

35. Tetradecanoyl acyl carrier protein malonyl CoA C acyltransferasedecarboxylating oxoacyl and enoyl reducing (R_rxn05323), EC 1.3.1.9, 2.3.1.86
   2 H+ + NADH + Trans-Tetradec-2-enoyl-[acyl-carrier protein] => NAD+ + Myristoyl-ACP (n-C14:0ACP)  (cytosol)
   Genes: Aeromonas_bestiarum_S6_bc6__testmultiplegenomes.RAST.CDS.866 or Aeromonas_bestiarum_S6_bc6__testmultiplegenomes.RAST.CDS.3705